Protein glycosylation in Methanococcus aeolicus Nankai-3

Class: Protein modification. Proteins placed by automatic annotation (unreviewed entries).

Other members. Genes: Maeo_1409 (A6UWW3)
